Organism: Actinocrispum wychmicini. Proteins placed by automatic annotation (unreviewed entries).

Member: 3-hydroxyacyl-CoA dehydrogenase (EC 1.1.1.35). Genes: EV192_112213 (A0A4R2J2E0), EV192_112124 (A0A4R2J501)
  a (3S)-3-hydroxyacyl-CoA + NAD(+) = a 3-oxoacyl-CoA + NADH + H(+) [RHEA:22432]
Other members. Genes: EV192_11947 (A0A4R2IR56)

Pathway: fatty acid beta-oxidation (lipid metabolism) in Actinocrispum wychmicini.
